Organism: Solanum tuberosum
Source: MapMan bin assignment (PLAZA 5.0)

Genes assigned to this bin (28):
- LOC102578224 (putative B3 domain-containing protein At3g49610)
- LOC102583369 (putative B3 domain-containing protein At5g58280)
- LOC102586532 (B3 domain-containing protein At2g31720-like)
- LOC102586790 (B3 domain-containing protein At2g33720-like)
- LOC102592894 (B3 domain-containing protein At5g42700-like)
- LOC102594203 (B3 domain-containing protein At3g19184)
- LOC102596367 (B3 domain-containing protein Os01g0234100-like)
- LOC102600055 (B3 domain-containing protein At1g05920-like)
- LOC102601733 (putative B3 domain-containing protein At5g35780)
- LOC102603195 (B3 domain-containing protein At5g42700-like)
- LOC102604776 (B3 domain-containing protein REM10-like)
- LOC107058352 (putative B3 domain-containing protein At1g78640)
- PGSC0003DMG400000106
- PGSC0003DMG400000371
- PGSC0003DMG400009538
- PGSC0003DMG400013589
- PGSC0003DMG400017022
- PGSC0003DMG400021583
- PGSC0003DMG400025791
- PGSC0003DMG400026314
- PGSC0003DMG400030877
- PGSC0003DMG400035412
- PGSC0003DMG400036020
- PGSC0003DMG400036318
- PGSC0003DMG400040025
- PGSC0003DMG400040864
- PGSC0003DMG400045077
- PGSC0003DMG402009541

MapMan bin: RNA biosynthesis > transcriptional regulation > B3  transcription factor superfamily > transcription factor (REM)
Identifier: 15.5.5.2
Parent bin: RNA biosynthesis > transcriptional regulation > B3  transcription factor superfamily
